A KEGG organism pathway
Organism: Streptobacillus moniliformis (Prokaryotes > Bacteria > Fusobacteriota > Streptobacillus)
Projected from a reference pathway through KEGG orthologs, so not all of it need apply to this organism.
Only part of this genome's gene assignments is listed here.

## Reactions
  Acetoacetyl-CoA => Acetyl-CoA. 2 Acetyl-CoA <=> CoA + Acetoacetyl-CoA (R00238, EC 2.3.1.9). Catalysed by acetyl-CoA C-acetyltransferase: Smon_1292.
  Acetyl-CoA => Pyruvate. 2 Reduced ferredoxin + Acetyl-CoA + CO2 + 2 H+ <=> 2 Oxidized ferredoxin + Pyruvate + CoA (R01196, EC 1.2.7.1). Catalysed by pyruvate-ferredoxin/flavodoxin oxidoreductase: Smon_0300.
  Acetyl-CoA => Pyruvate. Pyruvate + CoA + Oxidized flavodoxin <=> Acetyl-CoA + CO2 + Reduced flavodoxin (R10866, EC 1.2.8.1). Catalysed by pyruvate-ferredoxin/flavodoxin oxidoreductase: Smon_0300.
  Phosphoenolpyruvate => Oxaloacetate. Orthophosphate + Oxaloacetate <=> H2O + Phosphoenolpyruvate + CO2 (R00345, EC 4.1.1.31). Catalysed by phosphoenolpyruvate carboxylase: Smon_0707.
  Formate + Tetrahydrofolate => 10-Formyltetrahydrofolate. Tetrahydrofolate + Formate + ATP <=> ADP + Orthophosphate + 10-Formyltetrahydrofolate (R00943, EC 6.3.4.3). Catalysed by formate--tetrahydrofolate ligase: Smon_0269.
  10-Formyltetrahydrofolate => 5,10-Methenyltetrahydrofolate. 5,10-Methenyltetrahydrofolate + H2O <=> 10-Formyltetrahydrofolate + H+ (R01655, EC 3.5.4.9). Catalysed by methylenetetrahydrofolate dehydrogenase (NADP+) / methenyltetrahydrofolate cyclohydrolase: Smon_0375.
  5,10-Methenyltetrahydrofolate => 5,10-Methylenetetrahydrofolate. 5,10-Methylenetetrahydrofolate + NADP+ <=> 5,10-Methenyltetrahydrofolate + NADPH (R01220, EC 1.5.1.5). Catalysed by methylenetetrahydrofolate dehydrogenase (NADP+) / methenyltetrahydrofolate cyclohydrolase: Smon_0375.
  Acetyl-CoA <=> Acetyl phosphate. Acetyl-CoA + Orthophosphate <=> CoA + Acetyl phosphate (R00230, EC 2.3.1.8). Catalysed by phosphate acetyltransferase: Smon_0076.

Name of this pathway: Carbon fixation pathways in prokaryotes - Streptobacillus moniliformis
KEGG pathway smf00720
Class: Metabolism > Energy metabolism

## Modules complete in this genome
  Phosphate acetyltransferase-acetate kinase pathway, acetyl-CoA => acetate (M00579)
